Organism: Mariniradius saccharolyticus AK6. Proteins placed by automatic annotation (unreviewed entries).

Member: phosphoenolpyruvate carboxykinase (GTP) (EC 4.1.1.32). Genes: pckG (C943_02333, M7Y1U6)
  oxaloacetate + GTP = phosphoenolpyruvate + GDP + CO2 [RHEA:10388]
Member: pyruvate, water dikinase (EC 2.7.9.2). Genes: C943_04349 (M7Y8G5)
  pyruvate + ATP + H2O = phosphoenolpyruvate + AMP + phosphate + 2 H(+) [RHEA:11364]
Member: glucose-6-phosphate isomerase (EC 5.3.1.9). Genes: pgi (C943_01181, M7XC61)
  alpha-D-glucose 6-phosphate = beta-D-fructose 6-phosphate [RHEA:11816]
Member: triose-phosphate isomerase (EC 5.3.1.1). Genes: tpiA (C943_03787, M7Y1F2)
  D-glyceraldehyde 3-phosphate = dihydroxyacetone phosphate [RHEA:18585]
Member: phosphoenolpyruvate carboxykinase (ATP) (EC 4.1.1.49). Genes: pckA (C943_01063, M7Y512)
  oxaloacetate + ATP = phosphoenolpyruvate + ADP + CO2 [RHEA:18617]

Pathway: gluconeogenesis (carbohydrate biosynthesis) in Mariniradius saccharolyticus AK6.
